Organism: Propioniciclava coleopterorum. Proteins placed by automatic annotation (unreviewed entries).

Member: phosphatidylglycerol--prolipoprotein diacylglyceryl transferase (EC 2.5.1.145). Genes: lgt (G7070_07775, A0A6G7Y5X5), lgt (G7070_16735, A0A6G7Y9N3)
  L-cysteinyl-[prolipoprotein] + a 1,2-diacyl-sn-glycero-3-phospho-(1'-sn-glycerol) = an S-1,2-diacyl-sn-glyceryl-L-cysteinyl-[prolipoprotein] + sn-glycerol 1-phosphate + H(+) [RHEA:56712]

Pathway: lipoprotein biosynthesis (diacylglyceryl transfer) (protein modification) in Propioniciclava coleopterorum.
